Pathway: Biosynthesis of various plant secondary metabolites - Zophobihabitans entericus
KEGG pathway orb00999
Organism: Zophobihabitans entericus (Prokaryotes > Bacteria > other Gammaproteobacteria > Zophobihabitans)
Projected from a reference pathway through KEGG orthologs, so not all of it need apply to this organism.
Class: Metabolism > Biosynthesis of other secondary metabolites

Reactions
L-Methionine => S-Adenosyl-L-methionine. Orthophosphate + Diphosphate + S-Adenosyl-L-methionine <=> ATP + L-Methionine + H2O (R00177, EC 2.5.1.6). Catalysed by S-adenosylmethionine synthetase: metK (IPMB12_04915).
3-Dehydroshikimate => 3,5-Dehydroshikimate. 3-Dehydroshikimate + NADP+ <=> 3,5-Dehydroshikimate + NADPH + H+ (R12885, EC 1.1.1.25). Catalysed by shikimate dehydrogenase: IPMB12_07230.
